Thiamine diphosphate biosynthesis in Geobacillus subterraneus

Class: Cofactor biosynthesis. Proteins placed by automatic annotation (unreviewed entries).

Sub-pathway: 4-methyl-5-(2-phosphoethyl)-thiazole from 5-(2-hydroxyethyl)-4-methylthiazole
Step 1 of 1: hydroxyethylthiazole kinase (EC 2.7.1.50). Genes: thiM (GsuE55_08180, A0A679FN12)
  5-(2-hydroxyethyl)-4-methylthiazole + ATP = 4-methyl-5-(2-phosphooxyethyl)-thiazole + ADP + H(+) [RHEA:24212]

Sub-pathway: thiamine phosphate from 4-amino-2-methyl-5-diphosphomethylpyrimidine and 4-methyl-5-(2-phosphoethyl)-thiazole
Step 1 of 1: thiamine phosphate synthase (EC 2.5.1.3). Genes: thiE_1 (GsuE55_08200, A0A679FP21)
  2-[(2R,5Z)-2-carboxy-4-methylthiazol-5(2H)-ylidene]ethyl phosphate + 4-amino-2-methyl-5-(diphosphooxymethyl)pyrimidine + 2 H(+) = thiamine phosphate + CO2 + diphosphate [RHEA:47844]
  4-methyl-5-(2-phosphooxyethyl)-thiazole + 4-amino-2-methyl-5-(diphosphooxymethyl)pyrimidine + H(+) = thiamine phosphate + diphosphate [RHEA:22328]
  2-(2-carboxy-4-methylthiazol-5-yl)ethyl phosphate + 4-amino-2-methyl-5-(diphosphooxymethyl)pyrimidine + 2 H(+) = thiamine phosphate + CO2 + diphosphate [RHEA:47848]

Not placed at a step:
Member: glycine oxidase (EC 1.4.3.19). Genes: GsuE55_21590 (A0A679FUB6)
  glycine + O2 + H2O = glyoxylate + H2O2 + NH4(+) [RHEA:11532]
Member: tRNA uracil 4-sulfurtransferase (EC 2.8.1.4). Genes: thiI (GsuE55_00660, A0A679FHV9)
  [ThiI sulfur-carrier protein]-S-sulfanyl-L-cysteine + a uridine in tRNA + 2 reduced [2Fe-2S]-[ferredoxin] + ATP + H(+) = [ThiI sulfur-carrier protein]-L-cysteine + a 4-thiouridine in tRNA + 2 oxidized [2Fe-2S]-[ferredoxin] + AMP + diphosphate [RHEA:24176]
  [ThiS sulfur-carrier protein]-C-terminal Gly-Gly-AMP + S-sulfanyl-L-cysteinyl-[cysteine desulfurase] + AH2 = [ThiS sulfur-carrier protein]-C-terminal-Gly-aminoethanethioate + L-cysteinyl-[cysteine desulfurase] + A + AMP + 2 H(+) [RHEA:43340]
Member: phosphomethylpyrimidine synthase (EC 4.1.99.17). Genes: thiC (GsuE55_33290, A0A679FXR2)
  5-amino-1-(5-phospho-beta-D-ribosyl)imidazole + S-adenosyl-L-methionine = 4-amino-2-methyl-5-(phosphooxymethyl)pyrimidine + CO + 5'-deoxyadenosine + formate + L-methionine + 3 H(+) [RHEA:24840]
Member: thiazole synthase (EC 2.8.1.10). Genes: thiG (GsuE55_21570, A0A679FX00)
  [ThiS sulfur-carrier protein]-C-terminal-Gly-aminoethanethioate + 2-iminoacetate + 1-deoxy-D-xylulose 5-phosphate = [ThiS sulfur-carrier protein]-C-terminal Gly-Gly + 2-[(2R,5Z)-2-carboxy-4-methylthiazol-5(2H)-ylidene]ethyl phosphate + 2 H2O + H(+) [RHEA:26297]
Member: aminopyrimidine aminohydrolase (EC 3.5.99.2). Genes: tenA (GsuE55_21640, A0A679G031)
  4-amino-5-aminomethyl-2-methylpyrimidine + H2O = 4-amino-5-hydroxymethyl-2-methylpyrimidine + NH4(+) [RHEA:31799]
  thiamine + H2O = 5-(2-hydroxyethyl)-4-methylthiazole + 4-amino-5-hydroxymethyl-2-methylpyrimidine + H(+) [RHEA:17509]
